Lysine biosynthesis in Nanchangia anserum C64

Genome GCF_015240065.1 (Actinomycetota); 7 of 12 orthologous groups present.

- MetL1, Aspartate kinase (COG0527; EC 2.7.2.4): H8R18_RS07665 (WP_194189231.1, 437 aa)
  L-aspartate + ATP = 4-phospho-L-aspartate + ADP
- Asd, Aspartate-semialdehyde dehydrogenase (COG0136; EC 1.2.1.11): H8R18_RS07660 (WP_191071447.1, 349 aa)
  L-aspartate 4-semialdehyde + phosphate + NADP(+) = 4-phospho-L-aspartate + NADPH + H(+)
- DapA, 4-hydroxy-tetrahydrodipicolinate synthase (COG0329; EC 4.3.3.7): H8R18_RS02850 (WP_191072378.1, 298 aa)
  L-aspartate 4-semialdehyde + pyruvate = (2S,4S)-4-hydroxy-2,3,4,5-tetrahydrodipicolinate + H2O + H(+)
- DapB, 4-hydroxy-tetrahydrodipicolinate reductase (COG0289; EC 1.17.1.8): H8R18_RS02840 (WP_191072380.1, 248 aa)
  (1) (S)-2,3,4,5-tetrahydrodipicolinate + NAD(+) + H2O = (2S,4S)-4-hydroxy-2,3,4,5-tetrahydrodipicolinate + NADH + H(+). (2) (S)-2,3,4,5-tetrahydrodipicolinate + NADP(+) + H2O = (2S,4S)-4-hydroxy-2,3,4,5-tetrahydrodipicolinate + NADPH + H(+)
- AbgB, N-acetyldiaminopimelate deacetylase (COG1473; EC 3.5.1.47): H8R18_RS00155 (WP_194189282.1, 402 aa)
  N-acetyl-(2S,6S)-2,6-diaminopimelate + H2O = (2S,6S)-2,6-diaminopimelate + acetate
- LysA, Diaminopimelate decarboxylase (COG0019; EC 4.1.1.20): H8R18_RS02045 (WP_191072144.1, 478 aa)
  meso-2,6-diaminopimelate + H(+) = L-lysine + CO2
- ARO8, 2-aminoadipate aminotransferase (COG1167; EC 2.6.1.39): H8R18_RS08885 (WP_191071657.1, 435 aa)
  L-2-aminoadipate + 2-oxoglutarate = 2-oxoadipate + L-glutamate
Not found in this genome: DapD (COG2171), DapF (COG0253), LysX (COG0189), Lys2b (COG3320), Saccharopine reductase (COG1748)
